Cellular respiration > tricarboxylic acid cycle > succinate dehydrogenase complex > assembly > flavinylation factor (SDHAF2)
Calamus simplicifolius, MapMan bin assignment (PLAZA 5.0)

Identifier: 2.3.6.2.1
Parent bin: Cellular respiration > tricarboxylic acid cycle > succinate dehydrogenase complex > assembly

Genes assigned to this bin (2):
- CALSI_Maker00016732
- CALSI_Maker00011267
